Clusters of the STRING functional association network
Organism: Phoenix dactylifera

Plant protein of unknown function, and Serine/threonine-protein kinase: LOC103699549, LOC103703471, LOC103713521, LOC108511050, LOC103695863
HS-GAG biosynthesis: LOC103696574, LOC103699959, LOC103700568, LOC103700839, LOC103701976, LOC103703593, LOC103704044, LOC103705848, LOC103705851, LOC103707230, LOC103708585, LOC103709086, LOC103710069, LOC103710191, LOC103710251, LOC103712036, LOC103712403, LOC103713324, LOC103713745, LOC103714590, LOC103715704, LOC103715533, LOC103716833, LOC103717937, LOC103718232, LOC103718787, LOC103719747, LOC103720503, LOC103721417, LOC103710850, LOC103696464, LOC103723482, LOC103704599
HS-GAG biosynthesis: LOC103696574, LOC103699959, LOC103700568, LOC103701976, LOC103703593, LOC103704044, LOC103705848, LOC103705851, LOC103708585, LOC103709086, LOC103710191, LOC103710251, LOC103712403, LOC103713324, LOC103713745, LOC103714590, LOC103715704, LOC103715533, LOC103716833, LOC103717937, LOC103718232, LOC103718787, LOC103719747, LOC103720503, LOC103721417, LOC103696464, LOC103723482
HS-GAG biosynthesis: LOC103696574, LOC103699959, LOC103700568, LOC103701976, LOC103703593, LOC103704044, LOC103705848, LOC103709086, LOC103710191, LOC103712403, LOC103713324, LOC103713745, LOC103714590, LOC103715704, LOC103715533, LOC103717937, LOC103718232, LOC103718787, LOC103719747, LOC103720503, LOC103721417, LOC103696464
HS-GAG biosynthesis: LOC103696574, LOC103700568, LOC103703593, LOC103704044, LOC103705848, LOC103709086, LOC103710191, LOC103712403, LOC103713324, LOC103714590, LOC103715533, LOC103717937, LOC103718232, LOC103718787, LOC103719747, LOC103720503, LOC103696464
HS-GAG biosynthesis: LOC103696574, LOC103700568, LOC103704044, LOC103709086, LOC103710191, LOC103712403, LOC103713324, LOC103714590, LOC103718232, LOC103718787, LOC103719747, LOC103696464
Glycosyl transferase family 64 domain, and Glucuronoxylan metabolic process: LOC103696574, LOC103704044, LOC103709086, LOC103710191, LOC103712403, LOC103718232, LOC103718787
DNA demethylase activity: LOC103703061, LOC103712725, LOC103715017, LOC103703057, LOC103719855
Mixed, incl. Transport of nucleotide sugars, and UDP-glucose transmembrane transport: LOC103696331, LOC103697295, LOC103698630, LOC103700137, LOC103701442, LOC103701666, LOC103702282, LOC103702631, LOC103703392, LOC103707346, LOC103707450, LOC103708350, LOC103708557, LOC103708814, LOC103709021, LOC103711021, LOC103712262, LOC103713405, LOC103713747, LOC103713906, LOC103716233, LOC103717062, LOC103717526, LOC103717685, LOC103717975, LOC103718420, LOC103720440, LOC103720563, LOC103720439, LOC103720905, LOC103721079, LOC103720881, LOC103721663, LOC103722079, LOC103722093, LOC103721911, LOC103722107, LOC103722504, LOC103722505, LOC103722499, LOC103722816, LOC103704203, LOC103707631, LOC103707783, LOC103708972, LOC103722777, LOC103716110, LOC113461353, LOC103697315, LOC103699246, LOC103712321, LOC103714014, LOC103718523
Mixed, incl. Transport of nucleotide sugars, and UDP-glucose transmembrane transport: LOC103697295, LOC103700137, LOC103701666, LOC103702282, LOC103702631, LOC103703392, LOC103707346, LOC103708350, LOC103708814, LOC103709021, LOC103712262, LOC103713405, LOC103713747, LOC103713906, LOC103717062, LOC103718420, LOC103720440, LOC103720563, LOC103720905, LOC103721079, LOC103720881, LOC103721663, LOC103722079, LOC103721911, LOC103722504, LOC103722505, LOC103722499, LOC103722816, LOC103704203, LOC103707631, LOC103708972, LOC103722777, LOC103716110, LOC113461353, LOC103699246, LOC103714014
Transport of nucleotide sugars, and UDP-glucose transmembrane transport: LOC103697295, LOC103700137, LOC103701666, LOC103702631, LOC103707346, LOC103708814, LOC103713405, LOC103713747, LOC103713906, LOC103717062, LOC103720563, LOC103721079, LOC103720881, LOC103721663, LOC103722079, LOC103721911, LOC103704203, LOC103708972, LOC103722777, LOC113461353, LOC103699246, LOC103714014
UAA transporter family, and UDP-glucose transmembrane transport: LOC103697295, LOC103700137, LOC103707346, LOC103708814, LOC103713405, LOC103720563, LOC103721079, LOC103720881, LOC103721663, LOC103721911, LOC103708972, LOC113461353
UAA transporter family, and UDP-glucose transmembrane transport: LOC103707346, LOC103713405, LOC103720563, LOC103720881, LOC103721911, LOC103708972, LOC113461353
UDP-glucose transmembrane transporter activity, and GDP-fucose transmembrane transport: LOC103702631, LOC103713747, LOC103713906, LOC103722079, LOC103722777
Mixed, incl. Sialic acid transport, and Galactosyltransferase: LOC103702282, LOC103703392, LOC103708350, LOC103709021, LOC103712262, LOC103718420, LOC103720440, LOC103720905, LOC103722504, LOC103722505, LOC103722499, LOC103722816, LOC103707631, LOC103716110
Sialic acid transport, and Pollen exine formation: LOC103708350, LOC103712262, LOC103720905, LOC103722505, LOC103716110
UAA transporter family, and Galactosyltransferase: LOC103702282, LOC103718420, LOC103720440, LOC103722499, LOC103722816
Mixed, incl. Nucleotide-sugar transporter, and SNARE associated Golgi protein: LOC103696331, LOC103698630, LOC103701442, LOC103707450, LOC103708557, LOC103711021, LOC103716233, LOC103717526, LOC103717685, LOC103717975, LOC103720439, LOC103722093, LOC103722107, LOC103707783, LOC103697315, LOC103712321, LOC103718523
Nucleotide-sugar transporter, and Hexose transmembrane transporter activity: LOC103708557, LOC103711021, LOC103716233, LOC103717526, LOC103722107, LOC103718523
SNARE associated Golgi protein, and Minor groove of adenine-thymine-rich DNA binding: LOC103696331, LOC103701442, LOC103717685, LOC103722093, LOC103712321
Mixed, incl. Domain in homologues of a S. cerevisiae phosphatidylinositol transfer protein (Sec14p), and Divergent CRAL/TRIO domain: LOC103695652, LOC103696681, LOC103698622, LOC103699291, LOC103699721, LOC103700675, LOC103701321, LOC103702271, LOC103702384, LOC103703789, LOC103703957, LOC103704242, LOC103704570, LOC103708042, LOC103708421, LOC103708693, LOC103709855, LOC103710052, LOC103710648, LOC103711974, LOC103712417, LOC103712851, LOC103714651, LOC103715662, LOC103716059, LOC103717237, LOC103717509, LOC103717663, LOC103718273, LOC103718507, LOC103718468, LOC103720317, LOC103721637, LOC103722202, LOC103722944, LOC103723824, LOC103699885, LOC103712405, LOC103724072, LOC103697890, LOC103699576, LOC103707673, LOC103718718, LOC103724150
Domain in homologues of a S. cerevisiae phosphatidylinositol transfer protein (Sec14p), and Divergent CRAL/TRIO domain: LOC103696681, LOC103698622, LOC103699291, LOC103699721, LOC103701321, LOC103702271, LOC103702384, LOC103703789, LOC103703957, LOC103704242, LOC103704570, LOC103708421, LOC103708693, LOC103709855, LOC103711974, LOC103712417, LOC103712851, LOC103714651, LOC103715662, LOC103717237, LOC103717509, LOC103718273, LOC103718507, LOC103718468, LOC103720317, LOC103721637, LOC103722944, LOC103699885, LOC103712405, LOC103724072, LOC103697890, LOC103699576, LOC103707673, LOC103724150
Domain in homologues of a S. cerevisiae phosphatidylinositol transfer protein (Sec14p), and Divergent CRAL/TRIO domain: LOC103696681, LOC103702271, LOC103702384, LOC103703789, LOC103703957, LOC103704242, LOC103704570, LOC103708421, LOC103708693, LOC103709855, LOC103711974, LOC103712417, LOC103712851, LOC103714651, LOC103715662, LOC103717237, LOC103718507, LOC103718468, LOC103720317, LOC103721637, LOC103722944, LOC103699885, LOC103724072, LOC103697890, LOC103699576, LOC103707673, LOC103724150
Domain in homologues of a S. cerevisiae phosphatidylinositol transfer protein (Sec14p), and Divergent CRAL/TRIO domain: LOC103696681, LOC103702271, LOC103702384, LOC103703789, LOC103708693, LOC103709855, LOC103711974, LOC103712417, LOC103712851, LOC103714651, LOC103715662, LOC103720317, LOC103721637, LOC103722944, LOC103724072, LOC103697890, LOC103699576, LOC103707673, LOC103724150
Domain in homologues of a S. cerevisiae phosphatidylinositol transfer protein (Sec14p): LOC103696681, LOC103702384, LOC103703789, LOC103709855, LOC103712417, LOC103712851, LOC103714651, LOC103721637, LOC103724072, LOC103697890, LOC103699576, LOC103707673, LOC103724150
Domain in homologues of a S. cerevisiae phosphatidylinositol transfer protein (Sec14p): LOC103696681, LOC103703789, LOC103712417, LOC103714651, LOC103724072
Mixed, incl. Regulation of isopentenyl diphosphate biosynthetic process, methylerythritol 4-phosphate pathway, and DnaJ central domain: LOC103714478, LOC103722284, LOC103723182, LOC103724341, LOC103704704, LOC103706531
Macro domain, and Ribulose bisphosphate carboxylase complex assembly: LOC103703957, LOC103704570, LOC103708421, LOC103717237, LOC103718507, LOC103699885
Tyrosyl-DNA phosphodiesterase, and Protease binding: LOC103699291, LOC103699721, LOC103701321, LOC103718273, LOC103712405
Mixed, incl. Leucine-rich repeat - CC (cysteine-containing) subfamily, and Nodulation: LOC103695652, LOC103700675, LOC103708042, LOC103710052, LOC103710648, LOC103716059, LOC103717663, LOC103722202, LOC103723824, LOC103718718
Nodulation, and Leucine-rich repeat - CC (cysteine-containing) subfamily: LOC103700675, LOC103717663, LOC103722202, LOC103723824, LOC103718718
Mostly uncharacterized, incl. Terpenoid transport, and Movement in host: LOC103695718, LOC103695920, LOC103697619, LOC103703892, LOC103704963, LOC103710876, LOC103715339, LOC103715969, LOC103717732, LOC103719627, LOC103720525, LOC103724098, LOC103698635, LOC103709776, LOC103719984
Mixed, incl. STAS domain, and OPT oligopeptide transporter protein: LOC103695718, LOC103710876, LOC103719627, LOC103698635, LOC103719984
Auxin transmembrane transporter activity, and Homeodomain: LOC103697619, LOC103704963, LOC103717732, LOC103720525, LOC103709776
Mixed, incl. Tumour-associated protein, and Prolamin-like: LOC103702156, LOC103704596, LOC103705414, LOC103711548, LOC103711886, LOC103714260, LOC103715143, LOC103721143, LOC103703749, LOC103714321
Prolamin-like, and CRAL/TRIO, N-terminal domain: LOC103704596, LOC103711548, LOC103714260, LOC103715143, LOC103703749
Mixed, incl. Plant calmodulin-binding domain, and Protein of unknown function (DUF1685): LOC103696205, LOC103697978, LOC103702180, LOC103707781, LOC103708560, LOC103709697, LOC103711073, LOC103712055, LOC103714755, LOC103717050, LOC103717084, LOC103717519, LOC103718515, LOC103722449, LOC103696204, LOC103709268, LOC103716243, LOC103718172, LOC103723198, LOC113461874, LOC103706529, LOC103707604, LOC103704451, LOC103713861
Mixed, incl. Protein of unknown function (DUF1685), and Protein of unknown function (DUF3537): LOC103697978, LOC103707781, LOC103708560, LOC103711073, LOC103712055, LOC103714755, LOC103717050, LOC103717519, LOC103718515, LOC103716243, LOC103723198, LOC113461874, LOC103706529, LOC103707604, LOC103713861
Mixed, incl. Glycolipid transport, and Chromoplast: LOC103697978, LOC103711073, LOC103712055, LOC103723198, LOC113461874, LOC103713861
Protein of unknown function (DUF1685): LOC103707781, LOC103708560, LOC103714755, LOC103717519, LOC103716243
